A KEGG organism pathway
Organism: Candidatus Beckwithbacteria bacterium GW2011_GWC1_49_16 (Prokaryotes > Bacteria > Bacteria incertae sedis > Bacteria candidate phyla)
Derived from the reference map by orthology, which does not show that the pathway is active here.

Genes
  UY43_C0001G0560: polymerase III catalytic subunit, DnaE type, DNA polymerase III subunit alpha protein [K02337; EC 2.7.7.7]
  UY43_C0001G0371: polymerase III subunit gamma and tau, DNA polymerase III subunit gamma/tau protein [K02343; EC 2.7.7.7]
  UY43_C0001G0418: polymerase III subunit delta', DNA polymerase III subunit delta' protein [K02341; EC 2.7.7.7]
  UY43_C0001G1127: polymerase III subunit beta, DNA polymerase III subunit beta protein [K02338; EC 2.7.7.7]
  UY43_C0001G0401: replicative DNA helicase, replicative DNA helicase [K02314; EC 5.6.2.3]
  UY43_C0001G0022: primase, DNA primase protein [K02316; EC 2.7.7.101]
  UY43_C0001G0383: single-strand binding protein, single-strand DNA-binding protein [K03111]
  rnhA (UY43_C0001G1119): ribonuclease HI, ribonuclease HI [K03469; EC 3.1.26.4]

The pathway described above: DNA replication - Candidatus Beckwithbacteria bacterium GW2011_GWC1_49_16
KEGG pathway mib03030
Class: Genetic Information Processing > Replication and repair

A complex network of interacting proteins and enzymes is required for DNA replication. Generally, DNA replication follows a multistep enzymatic pathway. At the DNA replication fork, a DNA helicase (DnaB or MCM complex) precedes the DNA synthetic machinery and unwinds the duplex parental DNA in cooperation with the SSB or RPA. On the leading strand, replication occurs continuously in a 5 to 3 direction, whereas on the lagging strand, DNA replication occurs discontinuously by synthesis and joining of short Okazaki fragments. In prokaryotes, the leading strand replication apparatus consists of a DNA polymerase (pol III core), a sliding clamp (beta), and a clamp loader (gamma delta complex). The DNA primase (DnaG) is needed to form RNA primers. Normally, during replication of the lagging-strand DNA template, an RNA primer is removed either by an RNase H or by the 5 to 3 exonuclease activity of DNA pol I, and the DNA ligase joins the Okazaki fragments. In eukaryotes, three DNA polymerases (alpha, delta, and epsilon) have been identified. DNA primase forms a permanent complex with DNA polymerase alpha. PCNA and RFC function as a clamp and a clamp loader. FEN 1 and RNase H1 remove the RNA from the Okazaki fragments and DNA ligase I joins the DNA.
